Pathway: Quorum sensing - Stygiolobus caldivivus
KEGG pathway csty02024
Organism: Stygiolobus caldivivus (Prokaryotes > Archaea > Thermoproteota > Stygiolobus)
Genes are placed on KEGG's reference pathway by orthology. The organism may not use every step.
Class: Cellular Processes > Cellular community - prokaryotes

[Genes]
  KN1_25030: anthranilate synthase component I [K01657; EC 4.1.3.27]
  KN1_25040: aminodeoxychorismate/anthranilate synthase component II [K01658; EC 4.1.3.27]
  KN1_27750: hypothetical protein [K12990; EC 2.4.1.-]
  KN1_20770: AMP-dependent synthetase [K01897; EC 6.2.1.3]
  KN1_12660: hypothetical protein [K02035]
  KN1_12620: ABC transporter permease [K02033]
  KN1_14540: peptide transporter [K02033]
  KN1_23250: peptide ABC transporter permease [K02033]
  KN1_27450: peptide transporter permease [K02033]
  KN1_12570: peptide ABC transporter permease [K02034]
  KN1_14530: peptide transporter [K02034]
  KN1_23240: peptide transporter permease [K02034]
  KN1_27460: hypothetical protein [K02034]
  KN1_12610: ABC transporter ATP-binding protein [K02031]
  KN1_14520: dipeptide/oligopeptide/nickel ABC transporter ATP-binding protein [K02031]
  KN1_23230: ABC transporter ATP-binding protein [K02031]
  KN1_27470: peptide ABC transporter ATP-binding protein [K02031]
  KN1_12600: peptide transporter ATP-binding protein [K02032]
  KN1_14510: ABC transporter ATP-binding protein [K02032]
  KN1_23220: dipeptide/oligopeptide/nickel ABC transporter ATP-binding protein [K02032]
  KN1_19570: preprotein translocase subunit SecY [K03076]
  KN1_21010: signal recognition particle-docking protein FtsY [K03110]
  KN1_24440: signal recognition particle protein [K03106; EC 3.6.5.4]
